5-phospho-alpha-D-ribose 1-diphosphate biosynthesis in Alysiella crassa

Class: Metabolic intermediate biosynthesis. Proteins placed by automatic annotation (unreviewed entries).

Sub-pathway: 5-phospho-alpha-D-ribose 1-diphosphate from D-ribose 5-phosphate (route I)
Step 1 of 1: ribose-phosphate diphosphokinase (EC 2.7.6.1). Genes: prs (NCTC10283_01295, A0A376BNG2)
  D-ribose 5-phosphate + ATP = 5-phospho-alpha-D-ribose 1-diphosphate + AMP + H(+) [RHEA:15609]
